Tetrahydrofolate interconversion in Elaeis guineensis

Class: One-carbon metabolism. Proteins placed by automatic annotation (unreviewed entries).

Member: glycine hydroxymethyltransferase (EC 2.1.2.1). Genes: LOC105034921 (A0A6I9QFE2), LOC105038874 (A0A6I9QRS1), LOC105038419 (A0A6I9QSB7), LOC105042733 (A0A6I9R0D2), LOC105051832 (A0A6I9RRA8), LOC105036886 (A0A8N4EZV5)
  (6R)-5,10-methylene-5,6,7,8-tetrahydrofolate + glycine + H2O = (6S)-5,6,7,8-tetrahydrofolate + L-serine [RHEA:15481]
Member: methylenetetrahydrofolate reductase (NADH) (EC 1.5.1.54); methylenetetrahydrofolate reductase [NAD(P)H] (EC 1.5.1.20). Genes: LOC105046056 (A0A6I9RB05)
  (6S)-5-methyl-5,6,7,8-tetrahydrofolate + NAD(+) = (6R)-5,10-methylene-5,6,7,8-tetrahydrofolate + NADH + H(+) [RHEA:19821]
Other members. Genes: LOC105047511 (A0A6I9RDD4), LOC105053130 (A0A6I9RU75)
